FMN biosynthesis in Eimeria tenella

Class: Cofactor biosynthesis. Proteins placed by automatic annotation (unreviewed entries).

Other members. Genes: ETH_00012445 (U6KPY0)
